A KEGG organism pathway
Organism: Lysinibacillus agricola (Prokaryotes > Bacteria > Bacilli > Lysinibacillus)
Genes are placed on KEGG's reference pathway by orthology. The organism may not use every step.

Reactions:
- Succinate semialdehyde => Succinate. Succinate semialdehyde + NAD+ + H2O <=> Succinate + NADH + H+ (R00713, EC 1.2.1.16). Catalysed by succinate-semialdehyde dehydrogenase / glutarate-semialdehyde dehydrogenase: FJQ98_17645.
- Succinate semialdehyde => Succinate. Succinate semialdehyde + NADP+ + H2O <=> Succinate + NADPH + H+ (R00714, EC 1.2.1.16, 1.2.1.79). Catalysed by succinate-semialdehyde dehydrogenase / glutarate-semialdehyde dehydrogenase: FJQ98_17645.
- L-Glutamate <=> Ammonia + 2-Oxoglutarate. L-Glutamate + NAD+ + H2O <=> 2-Oxoglutarate + Ammonia + NADH + H+ (R00243, EC 1.4.1.3). Catalysed by glutamate dehydrogenase (NAD(P)+): FJQ98_13560.
- L-Glutamate <=> Ammonia + 2-Oxoglutarate. L-Glutamate + NADP+ + H2O <=> 2-Oxoglutarate + Ammonia + NADPH + H+ (R00248, EC 1.4.1.3, 1.4.1.4). Catalysed by glutamate dehydrogenase (NAD(P)+): FJQ98_13560; glutamate dehydrogenase (NADP+): gdhA (FJQ98_09325).
- L-Glutamate => L-Glutamine. ATP + L-Glutamate + Ammonia <=> ADP + Orthophosphate + L-Glutamine (R00253, EC 6.3.1.2). Catalysed by glutamine synthetase: glnA (FJQ98_06755), glnA (FJQ98_07245).
- L-Glutamine => Ammonia + L-Glutamate. L-Glutamine + H2O <=> L-Glutamate + Ammonia (R00256, EC 3.5.1.2, 6.3.5.5). Catalysed by glutaminase: FJQ98_18230; carbamoyl-phosphate synthase large subunit: carB (FJQ98_05705); carbamoyl-phosphate synthase small subunit: carA (FJQ98_05700); phosphoribosylformylglycinamidine synthase subunit PurQ / glutaminase: purQ (FJQ98_23170).
- L-Glutamine => Carbamoyl phosphate. 2 ATP + L-Glutamine + HCO3- + H2O <=> 2 ADP + Orthophosphate + L-Glutamate + Carbamoyl phosphate (R00575, EC 6.3.5.5). Catalysed by carbamoyl-phosphate synthase large subunit: carB; carbamoyl-phosphate synthase small subunit: carA.
- 2-Oxoglutaramate => 2-Oxoglutarate. 2-Oxoglutaramate + H2O <=> 2-Oxoglutarate + Ammonia (R00269, EC 3.5.1.3). Catalysed by omega-amidase: FJQ98_03075.
- L-Glutamine => D-Glucosamine 6-phosphate. L-Glutamine + D-Fructose 6-phosphate <=> L-Glutamate + D-Glucosamine 6-phosphate (R00768, EC 2.6.1.16). Catalysed by glutamine---fructose-6-phosphate transaminase (isomerizing): glmS (FJQ98_25290).
- L-Glutamine => 5-Phosphoribosylamine. 5-Phosphoribosylamine + Diphosphate + L-Glutamate <=> L-Glutamine + 5-Phospho-alpha-D-ribose 1-diphosphate + H2O (R01072, EC 2.4.2.14). Catalysed by amidophosphoribosyltransferase: FJQ98_23160.
- Pyruvate => L-Alanine. L-Alanine + NAD+ + H2O <=> Pyruvate + Ammonia + NADH + H+ (R00396, EC 1.4.1.1). Catalysed by alanine dehydrogenase: ald (FJQ98_17605), ald (FJQ98_21685).
- 2-Oxosuccinamate => Oxaloacetate. 2-Oxosuccinamate + H2O <=> Oxaloacetate + Ammonia (R00348, EC 3.5.1.3). Catalysed by omega-amidase: FJQ98_03075.
- L-Aspartate <=> Oxaloacetate. L-Aspartate + 2-Oxoglutarate <=> Oxaloacetate + L-Glutamate (R00355, EC 2.6.1.1). Catalysed by aspartate aminotransferase: FJQ98_08955.
- L-Aspartate => Oxaloacetate. L-Aspartate + H2O + Oxygen <=> Oxaloacetate + Ammonia + Hydrogen peroxide (R00357, EC 1.4.3.16). Catalysed by L-aspartate oxidase: nadB (FJQ98_22435).
- L-Asparagine => L-Aspartate. L-Asparagine + H2O <=> L-Aspartate + Ammonia (R00485, EC 3.5.1.1). Catalysed by L-asparaginase: FJQ98_08330, FJQ98_09985.
- L-Aspartate => Fumarate. L-Aspartate <=> Fumarate + Ammonia (R00490, EC 4.3.1.1). Catalysed by aspartate ammonia-lyase: aspA (FJQ98_12360).
- L-Aspartate <=> D-Aspartate (R00491, EC 5.1.1.13). Catalysed by aspartate racemase: FJQ98_10025, FJQ98_22810.
- L-Aspartate <=> L-Asparagine. ATP + L-Aspartate + L-Glutamine + H2O <=> AMP + Diphosphate + L-Asparagine + L-Glutamate (R00578, EC 6.3.5.4). Catalysed by asparagine synthase (glutamine-hydrolysing): asnB (FJQ98_00095), asnB (FJQ98_22055).
- L-Aspartate => N6-(1,2-Dicarboxyethyl)-AMP. GTP + IMP + L-Aspartate <=> GDP + Orthophosphate + N6-(1,2-Dicarboxyethyl)-AMP (R01135, EC 6.3.4.4). Catalysed by adenylosuccinate synthase: FJQ98_26345.
- N6-(1,2-Dicarboxyethyl)-AMP => Fumarate. N6-(1,2-Dicarboxyethyl)-AMP <=> Fumarate + AMP (R01083, EC 4.3.2.2). Catalysed by adenylosuccinate lyase: purB (FJQ98_23185).
- L-Aspartate => N-Carbamoyl-L-aspartate. Carbamoyl phosphate + L-Aspartate <=> Orthophosphate + N-Carbamoyl-L-aspartate (R01397, EC 2.1.3.2). Catalysed by aspartate carbamoyltransferase catalytic subunit: FJQ98_05690.
- L-Aspartate => N-(L-Arginino)succinate. ATP + L-Citrulline + L-Aspartate <=> AMP + Diphosphate + N-(L-Arginino)succinate (R01954, EC 6.3.4.5). Catalysed by argininosuccinate synthase: FJQ98_17270.
- N-(L-Arginino)succinate => Fumarate. N-(L-Arginino)succinate <=> Fumarate + L-Arginine (R01086, EC 4.3.2.1). Catalysed by argininosuccinate lyase: argH (FJQ98_00730), argH (FJQ98_17265).

Name of this pathway: Alanine, aspartate and glutamate metabolism - Lysinibacillus agricola
KEGG pathway lagr00250
Class: Metabolism > Amino acid metabolism
